A KEGG organism pathway
Organism: Cervus canadensis (wapiti) (Eukaryotes > Animals > Mammals > Artiodactyla)
Genes are placed on KEGG's reference pathway by orthology. The organism may not use every step.

[Reaction sequence 1]
1. Lactosylceramide => GM3. CMP-N-acetylneuraminate + Lactosylceramide <=> CMP + GM3 (R05937, EC 2.4.3.9). Catalysed by lactosylceramide alpha-2,3-sialyltransferase (sialyltransferase 9): ST3GAL5 (122441752).
2. GM3 => GD3. CMP-N-acetylneuraminate + GM3 <=> CMP + GD3 (R05940, EC 2.4.3.8). Catalysed by alpha-N-acetylneuraminate alpha-2,8-sialyltransferase (sialyltransferase 8A): ST8SIA1 (122423333).
3. GD3 => GT3. CMP-N-acetylneuraminate + GD3 <=> CMP + GT3 (R05947, EC 2.4.3.8). Catalysed by alpha-N-acetyl-neuraminate alpha-2,8-sialyltransferase (sialyltransferase 8E): ST8SIA5 (122425600); alpha-N-acetylneuraminate alpha-2,8-sialyltransferase (sialyltransferase 8A): ST8SIA1.

[Further reactions]
  Lactosylceramide => GA2. UDP-N-acetyl-D-galactosamine + Lactosylceramide <=> UDP + GA2 (R05938, EC 2.4.1.92). Catalysed by (N-Acetylneuraminyl)-galactosylglucosylceramide N-acetylgalactosaminyltransferase: B4GALNT1 (122427339).
  GA2 => Asialo-GM1. UDP-D-galactose + GA2 <=> UDP + Asialo-GM1 (R05956, EC 2.4.1.62). Catalysed by ganglioside galactosyltransferase: B3GALT4 (122429442).
  Asialo-GM1 => GM1b. CMP-N-acetylneuraminate + Asialo-GM1 <=> CMP + GM1b (R05957, EC 2.4.3.2). Catalysed by beta-galactoside alpha-2,3-sialyltransferase (sialyltransferase 4A): ST3GAL1 (122450847); beta-galactoside alpha-2,3-sialyltransferase (sialyltransferase 4B): ST3GAL2 (122420376).
  GM1b => GD1c. CMP-N-acetylneuraminate + GM1b <=> CMP + GD1c (R05958). Catalysed by alpha-N-acetyl-neuraminate alpha-2,8-sialyltransferase (sialyltransferase 8E): ST8SIA5.
  GM1b => GD1a. CMP-N-acetylneuraminate + GM1b <=> CMP + GD1a (R05959, EC 2.4.3.7). Catalysed by N-acetylgalactosaminide alpha-2,6-sialyltransferase (sialyltransferase 7C): ST6GALNAC3 (122436804); N-acetylgalactosaminide alpha-2,6-sialyltransferase (sialyltransferase 7D): ST6GALNAC4 (122442199); N-acetylgalactosaminide alpha-2,6-sialyltransferase (sialyltransferase 7E): ST6GALNAC5 (122427726); N-acetylgalactosaminide alpha-2,6-sialyltransferase (sialyltransferase 7F): ST6GALNAC6 (122442197).
  GM3 => GM2. UDP-N-acetyl-D-galactosamine + GM3 <=> UDP + GM2 (R05939, EC 2.4.1.92). Catalysed by (N-Acetylneuraminyl)-galactosylglucosylceramide N-acetylgalactosaminyltransferase: B4GALNT1.
  GM2 => GM1. UDP-D-galactose + GM2 <=> UDP + GM1 (R05941, EC 2.4.1.62). Catalysed by ganglioside galactosyltransferase: B3GALT4.
  GM1 => GD1a. CMP-N-acetylneuraminate + GM1 <=> CMP + GD1a (R05942, EC 2.4.3.2). Catalysed by beta-galactoside alpha-2,3-sialyltransferase (sialyltransferase 4A): ST3GAL1; beta-galactoside alpha-2,3-sialyltransferase (sialyltransferase 4B): ST3GAL2.
  GD1a => GT1a. CMP-N-acetylneuraminate + GD1a <=> CMP + GT1a (R05943, EC 2.4.3.-). Catalysed by alpha-N-acetyl-neuraminate alpha-2,8-sialyltransferase (sialyltransferase 8E): ST8SIA5.
  GD1a => GT1aalpha. CMP-N-acetylneuraminate + GD1a <=> CMP + GT1aalpha (R05945). Catalysed by N-acetylgalactosaminide alpha-2,6-sialyltransferase (sialyltransferase 7F): ST6GALNAC6.
  GM1 => GM2. GM1 + H2O <=> GM2 + D-Galactose (R06010, EC 3.2.1.23). Catalysed by beta-galactosidase: GLB1 (122424898).
  GM2 => GM3. GM2 + H2O <=> GM3 + N-Acetyl-D-galactosamine (R06004, EC 3.2.1.52). Catalysed by hexosaminidase: HEXA (122443123), 122454605, 122454606.
  GD3 => GD2. UDP-N-acetyl-D-galactosamine + GD3 <=> UDP + GD2 (R05946, EC 2.4.1.92). Catalysed by (N-Acetylneuraminyl)-galactosylglucosylceramide N-acetylgalactosaminyltransferase: B4GALNT1.
  GD2 => GD1b. UDP-D-galactose + GD2 <=> UDP + GD1b (R05948, EC 2.4.1.62). Catalysed by ganglioside galactosyltransferase: B3GALT4.
  GD1b => GT1b. CMP-N-acetylneuraminate + GD1b <=> CMP + GT1b (R05949, EC 2.4.3.2). Catalysed by beta-galactoside alpha-2,3-sialyltransferase (sialyltransferase 4A): ST3GAL1; beta-galactoside alpha-2,3-sialyltransferase (sialyltransferase 4B): ST3GAL2.
  GT1b => GQ1b. CMP-N-acetylneuraminate + GT1b <=> CMP + GQ1b (R05950, EC 2.4.99.-). Catalysed by alpha-N-acetyl-neuraminate alpha-2,8-sialyltransferase (sialyltransferase 8E): ST8SIA5.
  GT1b => GQ1balpha. CMP-N-acetylneuraminate + GT1b <=> CMP + GQ1balpha (R05951). Catalysed by N-acetylgalactosaminide alpha-2,6-sialyltransferase (sialyltransferase 7F): ST6GALNAC6.
  GT3 => GT2. UDP-N-acetyl-D-galactosamine + GT3 <=> UDP + GT2 (R05952, EC 2.4.1.92). Catalysed by (N-Acetylneuraminyl)-galactosylglucosylceramide N-acetylgalactosaminyltransferase: B4GALNT1.
  GT2 => GT1c. UDP-D-galactose + GT2 <=> UDP + GT1c (R05953, EC 2.4.1.62). Catalysed by ganglioside galactosyltransferase: B3GALT4.

[Other genes on the map]
  SLC33A1 (122445008): acetyl-coenzyme A transporter 1 isoform X1 [K03372; EC 2.3.1.-]

The pathway described above: Glycosphingolipid biosynthesis - ganglio series - Cervus canadensis (wapiti)
KEGG pathway ccad00604
Class: Metabolism > Glycan biosynthesis and metabolism

[Modules complete in this genome]
  Glycosphingolipid biosynthesis, ganglio series, LacCer => GT3 (M00069)
